# Redox homeostasis > tocopherol biosynthesis

Organism: Zea mays
Source: MapMan bin assignment (PLAZA 5.0)

Redox homeostasis > tocopherol biosynthesis > 4-hydroxyphenylpyruvate dioxygenase (HPPD) (2):
- LOC103633803 (4-hydroxyphenylpyruvate dioxygenase)
- LOC606444 (4-hydroxyphenylpyruvate dioxygenase 1)

Redox homeostasis > tocopherol biosynthesis > homogentisate phytyltransferase (VTE2/HPT) (4):
Zm00001eb121230, LOC103638712, LOC732789, LOC100192568

Redox homeostasis > tocopherol biosynthesis > MPBQ-methyltransferase (VTE3) (1):
LOC100284931

Redox homeostasis > tocopherol biosynthesis > tocopherol cyclase (VTE1/TC) (1):
LOC541877

Redox homeostasis > tocopherol biosynthesis > gamma-tocopherol methyltransferase (VTE4/TMT) (1):
LOC732837

Redox homeostasis > tocopherol biosynthesis > phytol kinase (VTE5) (4):
LOC100191275, LOC100272684, LOC732748, Zm00001eb433170

Redox homeostasis > tocopherol biosynthesis > phytyl-phosphate kinase (VTE6) (1):
LOC100283913

Identifier: 10.6
Parent bin: Redox homeostasis
Child terms with annotated genes: Redox homeostasis > tocopherol biosynthesis > 4-hydroxyphenylpyruvate dioxygenase (HPPD) (2); Redox homeostasis > tocopherol biosynthesis > homogentisate phytyltransferase (VTE2/HPT) (4); Redox homeostasis > tocopherol biosynthesis > MPBQ-methyltransferase (VTE3) (1); Redox homeostasis > tocopherol biosynthesis > tocopherol cyclase (VTE1/TC) (1); Redox homeostasis > tocopherol biosynthesis > gamma-tocopherol methyltransferase (VTE4/TMT) (1); Redox homeostasis > tocopherol biosynthesis > phytol kinase (VTE5) (4); Redox homeostasis > tocopherol biosynthesis > phytyl-phosphate kinase (VTE6) (1)
